Protein lipoylation via endogenous pathway in Halomonas chromatireducens

Class: Protein modification. Proteins placed by automatic annotation (unreviewed entries).

Sub-pathway: protein N(6)-(lipoyl)lysine from octanoyl-[acyl-carrier-protein]
Step 1 of 2: lipoyl(octanoyl) transferase (EC 2.3.1.181). Genes: lipB (LOKO_01263, A0A0X8HCY6)
  octanoyl-[ACP] + L-lysyl-[protein] = N(6)-octanoyl-L-lysyl-[protein] + holo-[ACP] + H(+) [RHEA:17665]
Step 2 of 2: lipoyl synthase (EC 2.8.1.8). Genes: lipA (LOKO_01264, A0A0X8HCY0)
  [[Fe-S] cluster scaffold protein carrying a second [4Fe-4S](2+) cluster] + N(6)-octanoyl-L-lysyl-[protein] + 2 oxidized [2Fe-2S]-[ferredoxin] + 2 S-adenosyl-L-methionine + 4 H(+) = [[Fe-S] cluster scaffold protein] + N(6)-[(R)-dihydrolipoyl]-L-lysyl-[protein] + 4 Fe(3+) + 2 hydrogen sulfide + 2 5'-deoxyadenosine + 2 L-methionine + 2 reduced [2Fe-2S]-[ferredoxin] [RHEA:16585]
